Organism: Solanum lycopersicum
Source: TomatoCyc table of 20230103 (computationally predicted pathway/genome database)

Steps:
1. 2 ATP + L-glutamine + hydrogen carbonate + H2O => L-glutamate + carbamoyl phosphate + 2 ADP + phosphate + 2 H+ (EC 6.3.5.5)
   enzyme: carbamoyl phosphate synthetase, encoded by Solyc03g115630.3, Solyc06g075340.5
2. L-aspartate + carbamoyl phosphate => H+ + N-carbamoyl-L-aspartate + phosphate (EC 2.1.3.2)
   enzyme: aspartate carbamoyltransferase, encoded by Solyc11g006350.1
3. H+ + N-carbamoyl-L-aspartate => (S)-dihydroorotate + H2O (EC 3.5.2.3)
   enzyme: dihydroorotase, encoded by Solyc02g072105.1
4. an electron-transfer quinone + (S)-dihydroorotate [in] => an electron-transfer quinol + orotate [in] (EC 1.3.5.2; location: inner membrane (sensu Gram-negative Bacteria))
   enzyme: dihydroorotate dehydrogenase, encoded by Solyc01g008290.3
5. 5-phospho-α-D-ribose 1-diphosphate + orotate => orotidine 5'-phosphate + diphosphate (EC 2.4.2.10)
   enzyme: orotate phosphoribosyltransferase, encoded by Solyc11g068830.2
6. orotidine 5'-phosphate + H+ => UMP + CO2 (EC 4.1.1.23)
   enzyme: orotidine-5'-phosphate decarboxylase, encoded by Solyc11g068830.2

Genes (6): Solyc03g115630, Solyc06g075340, pyrB, Solyc02g072105, Solyc01g008290, Solyc11g068830

Pathway name: UMP biosynthesis I

Identifier: PWY-5686
Synonyms: uridine-5'-phosphate biosynthesis I; de novo biosynthesis of uridine-5'-phosphate I; de novo biosynthesis of uridine-5'-monophosphate I
Pathway class: UMP Biosynthesis
Part of: superpathway of pyrimidine deoxyribonucleotides de novo biosynthesis; superpathway of pyrimidine ribonucleotides de novo biosynthesis
Linked pathways: UMP -> UTP and CTP de novo biosynthesis; L-aspartate -> L-aspartate biosynthesis; L-glutamine -> L-glutamine biosynthesis I
Evidence in the reference record: experimental

Summary (from the reference record of this pathway):
General background: Besides purines (see superpathway of purine nucleotides de novo biosynthesis I) pyrimidines represent the other class of nucleotides found in all living organisms. Pyrimidines belong to the most important cellular components involved in growth, development and reproduction of plants as well as a large number of essential metabolic progressions such as interconversions from sugar to polysaccharides to glycoproteins and phospholipids [PMID 12369616] [PMID 14977572] [PMID 16024685] [PMID 16669783]. The de novo biosynthesis of pyrimidine nucleotide (this pathway) appears to be one of the most ancient biochemical pathways as it is evolutionary conserved in all species. Although the enzymatic steps in this pathway are conserved throughout all living beings some differences in the enzymes are perceptible between plants and other organisms. While in plants the first three steps are catalyzed by three different proteins such as in bacteria mammals proceed via one multifunctional protein, i.e. CAD (Carbamoylphosphate/synthase-Aspartate/transcarbamoylase-Dihydroorotase) [PMID 8619816]. But then, the last two steps of the pathway are carried out by a bi-functional enzyme in plants and mammals (UMP synthetase) [PMID 2876681] [PMID 9490773] whereas bacteria express two separate proteins for that purpose. Insofar, the plant pathway in terms of enzymes resembles a chimera between prokaryotes and other eukaryotic organisms. All the enzymatic steps but one takes place in the chloroplast [PMID 16664505]. The one exception is the reaction catalyzed by dihydroorotate dehydrogenase, forming orotate (OA) from dihydroorotate (DHO) that has been found to occur in the mitochondria. Therefore the de novo pyrimidine biosynthesis pathway is distributed between two different subcellular locations implying the involvement of transporters. These transporters have to organize the transport of DHO into and OR out of the mitochondria to provide the UMP synthase with the substrate for the final reaction that forms UMP. So far, none of those transporters have been identified yet but recent research concerning a large family of nucleoside transporters in Arabidopsis thaliana indicate that some of them may be functional complementary to transporters involved in yeast pyrimidine metabolism such as the yeast uracil permease [PMID 12810710]. About the pathway: The de novo pyrimidine nucleotide biosynthetic pathway comprises of six enzymatic steps converting carbamoyl phosphate (CP), aspartate and 5-phosphoribosyl-1-pyrophosphate (PRPP) to the first pyrimidin, i.e. uridine-5'-monophosphate (UMP). The first enzyme, carbamoylphosphate synthase (CPSase) forms carbamoyl-phosphate which is not only an intermediate of pyrimidine synthesis but also a precursor for arginine biosynthesis I (via L-ornithine). The CPAse in plants consists of two subunits which are encoded by different genes. The small subunit (CarA - At3g27740) of CPAse exhibits glutamine amidotransferase activity (EC 6.3.5.5) whereas the large subunit (CarB - At1g29900) catalyzes the CPAse reaction (see ammonium + CO2 + 2 ATP + H2O → carbamoyl-phosphate + 2 ADP + phosphate + 3 H+) and is discussed as having regulatory properties. However, the enzyme has not yet been isolated and functionally characterized in Arabidosis. The next step catalyzed by aspartate transcarbamoylase (ATCase) condensates CP with aspartate and forms carbamoylaspartate (CA) [PMID 8041358] which is cyclizised in the following reaction top form the pyrimidine ring in dihydroorotate. The cDNA of Arabidopsis thaliana encoding for the corresponding enzyme, i.e. dihydroorotase has been isolated but remains to be characterized. The dihydroorotic dehydrogenase, the enzyme oxidizing dihydroorotate to yield orotate has been identified in Arabidopsis by functional complementation of auxotrophic yeast mutants [PMID 1303803] and its purified form shown to be structurally and biochemically different from the corresponding animal enzyme [PMID 12372626]. The final two steps, the condensation of orotate with PRPP forming orotidine 5'-monophosphate (OMP) followed by the decarboylation or OMP to finally form UMP is carried out by the bi-functional UMP synthase. The gene encoding this enzyme merges orotate phosphoribosyltransferase activity (5'-domain) and orotidylate decarboxylase acitivity (3'-domain) which has been shown by functional complementation in yeast mutants deficient in either one of those activities [PMID 8041358]. This step is considered as the rate-limiting step of the overall de novo biosynthesis of pyrimidine nucleotides [PMID 9490773].
